Organism: Parasporobacterium paucivorans DSM 15970. Proteins placed by automatic annotation (unreviewed entries).

Sub-pathway: alpha-ribazole from 5,6-dimethylbenzimidazole
Step 1 of 2: nicotinate-nucleotide--dimethylbenzimidazole phosphoribosyltransferase (EC 2.4.2.21). Genes: cobT (SAMN02745691_02198, A0A1M6KI65)
  5,6-dimethylbenzimidazole + nicotinate beta-D-ribonucleotide = alpha-ribazole 5'-phosphate + nicotinate + H(+) [RHEA:11196]

Pathway: alpha-ribazole biosynthesis (nucleoside biosynthesis) in Parasporobacterium paucivorans DSM 15970.
